# Protein homeostasis > ubiquitin-proteasome system > ubiquitin-fold protein conjugation > ubiquitin conjugation (ubiquitylation) > polyubiquitination > Ubc13-Uev1 conjugating E2 complex > component Ubc13

Organism: Oryza sativa ssp. japonica
Source: MapMan bin assignment (PLAZA 5.0)

Genes assigned to this bin (2):
- LOC4327386 (ubiquitin-conjugating enzyme E2 7)
- LOC4339013 (ubiquitin-conjugating enzyme E2 7)

Identifier: 19.2.2.1.5.1.1
Parent bin: Protein homeostasis > ubiquitin-proteasome system > ubiquitin-fold protein conjugation > ubiquitin conjugation (ubiquitylation) > polyubiquitination > Ubc13-Uev1 conjugating E2 complex
